Organism: Tortispora caseinolytica NRRL Y-17796. Proteins placed by automatic annotation (unreviewed entries).

Member: sulfate adenylyltransferase (EC 2.7.7.4); adenylyl-sulfate kinase (EC 2.7.1.25). Genes: MET3 (CANCADRAFT_146033, A0A1E4T9R9)
  sulfate + ATP + H(+) = adenosine 5'-phosphosulfate + diphosphate [RHEA:18133]
  adenosine 5'-phosphosulfate + ATP = 3'-phosphoadenylyl sulfate + ADP + H(+) [RHEA:24152]

Pathway: sulfate assimilation (sulfur metabolism) in Tortispora caseinolytica NRRL Y-17796.
